698960.3 (emmamglass/bacterialvaginosis_interactions): Pyruvate metabolism
Organism: Gardnerella greenwoodii 00703Dmash
4 reactions and 4 genes.
The model file names no subsystems; reactions are grouped by the subsystem or pathway that their identifiers have in BiGG, VMH, KEGG or MetaCyc, so a group may be only a fragment of its pathway.
Identifiers like gva:HMPREF0424_0607 are KEGG genes, often of other species, which seem to stand in for this genome's matching genes.

1. NTP:pyruvate O2-phosphotransferase (rxn01667_c), EC 2.7.1.40
   NTP + Pyruvate ⇌ NDP + Phosphoenolpyruvate + H+  (cytosol)
   Genes: gva:HMPREF0424_0607

2. Phosphoenolpyruvate Carboxylase (rxn32421_c), EC 4.1.1.31
   CO2 + H2O + Phosphoenolpyruvate ⇌ Oxaloacetate + Phosphate + H+  (cytosol)
   Genes: gva:HMPREF0424_0018

3. Glyoxalase Ii (rxn33079_c), EC 3.1.2.6
   (R)-S-Lactoylglutathione + H2O ⇌ GSH + D-Lactate + H+  (cytosol)
   Genes: hde:HDEF_2129

4. Pyruvate Formate Lyase (rxn34258_c), EC 2.3.1.54
   CoA + Pyruvate ⇌ Acetyl-CoA + Formate  (cytosol)
   Genes: gva:HMPREF0424_0886

Genes: gva:HMPREF0424_0018, gva:HMPREF0424_0607, hde:HDEF_2129, gva:HMPREF0424_0886